phaeogem Undaria pinnatifida: taurine biosynthesis I
Organism: Undaria pinnatifida
3 reactions and 3 genes.

1. L-Cysteine:oxygen oxidoreductase
   dioxygen + L-cysteine -> H+ + 3-sulfino-L-alanine  (cytosol)
   Genes: (UNPIN0018CG0340) or (UNPIN0321CG0080) or (UNPIN0018CG0180)

2. rxn01758
   3-sulfino-L-alanine + H2O + NAD+ -> L-cysteate + NADH + H+  (cytosol)

3. hypotaurine:NAD+ oxidoreductase
   hypotaurine + H2O + NAD+ -> taurine + NADH + H+  (cytosol)

Genes: UNPIN0018CG0340, UNPIN0321CG0080, UNPIN0018CG0180